Heme O biosynthesis in Candidatus Contendobacter odensis Run_B_J11

Class: Porphyrin-containing compound metabolism. Proteins placed by automatic annotation (unreviewed entries).

Sub-pathway: heme O from protoheme
Step 1 of 1: heme o synthase (EC 2.5.1.141). Genes: cyoE (BN874_200034, A0A7U7GBE0)
  heme b + (2E,6E)-farnesyl diphosphate + H2O = Fe(II)-heme o + diphosphate [RHEA:28070]
